Menaquinone biosynthesis in Paenibacillus typhae

Class: Quinol/quinone metabolism. Proteins placed by automatic annotation (unreviewed entries).

Sub-pathway: menaquinol from 1,4-dihydroxy-2-naphthoate
Step 2 of 2: demethylmenaquinone methyltransferase (EC 2.1.1.163). Genes: menG (SAMN05216192_1627, A0A1G9FYP4)
  a 2-demethylmenaquinol + S-adenosyl-L-methionine = a menaquinol + S-adenosyl-L-homocysteine + H(+) [RHEA:42640]

Not placed at a step:
Member: futalosine hydrolase (EC 3.2.2.26). Genes: mqnB (SAMN05216192_1235, A0A1G8W4Y6)
  futalosine + H2O = dehypoxanthine futalosine + hypoxanthine [RHEA:25904]
Member: aminodeoxyfutalosine synthase (EC 2.5.1.120). Genes: mqnE (SAMN05216192_1718, A0A1G9H1M6)
  3-[(1-carboxyvinyl)-oxy]benzoate + S-adenosyl-L-methionine + H2O = 6-amino-6-deoxyfutalosine + hydrogencarbonate + L-methionine + H(+) [RHEA:33075]
Member: cyclic dehypoxanthinyl futalosine synthase (EC 1.21.98.1). Genes: mqnC (SAMN05216192_107167, A0A1G8MNU5)
  dehypoxanthine futalosine + S-adenosyl-L-methionine = cyclic dehypoxanthinylfutalosinate + 5'-deoxyadenosine + L-methionine + H(+) [RHEA:33083]
Member: 5,8-dihydroxy-2-naphthoate synthase (EC 4.1.99.29). Genes: mqnD (SAMN05216192_1234, A0A1G8W4E3)
  cyclic dehypoxanthinylfutalosinate = 1,4-dihydroxy-6-naphthoate + dihydroxyacetone [RHEA:33087]
Member: chorismate dehydratase (EC 4.2.1.151). Genes: mqnA (SAMN05216192_16210, A0A1G9FZ20)
  chorismate = 3-[(1-carboxyvinyl)-oxy]benzoate + H2O [RHEA:40051]
Other members. Genes: SAMN05216192_12344 (A0A1G8W9K7), SAMN05216192_12346 (A0A1G8WBG4)
